UMP biosynthesis via de novo pathway in Amnibacterium flavum

Class: Pyrimidine metabolism. Proteins placed by automatic annotation (unreviewed entries).

Sub-pathway: (S)-dihydroorotate from bicarbonate
Step 1 of 3: carbamoyl-phosphate synthase (glutamine-hydrolyzing) (EC 6.3.5.5); glutaminase (EC 3.5.1.2). Genes: carA (DDQ50_11615, A0A2V1HP38)
  hydrogencarbonate + L-glutamine + 2 ATP + H2O = carbamoyl phosphate + L-glutamate + 2 ADP + phosphate + 2 H(+) [RHEA:18633]
  L-glutamine + H2O = L-glutamate + NH4(+) [RHEA:15889]
Step 1 of 3: carbamoyl-phosphate synthase (glutamine-hydrolyzing) (EC 6.3.5.5); carbamoyl-phosphate synthase (ammonia) (EC 6.3.4.16). Genes: carB (DDQ50_11620, A0A2V1HVI5)
  hydrogencarbonate + L-glutamine + 2 ATP + H2O = carbamoyl phosphate + L-glutamate + 2 ADP + phosphate + 2 H(+) [RHEA:18633]
  hydrogencarbonate + NH4(+) + 2 ATP = carbamoyl phosphate + 2 ADP + phosphate + 2 H(+) [RHEA:18029]
Step 2 of 3: aspartate carbamoyltransferase (EC 2.1.3.2). Genes: pyrB (DDQ50_11600, A0A2V1HNZ5)
  carbamoyl phosphate + L-aspartate = N-carbamoyl-L-aspartate + phosphate + H(+) [RHEA:20013]
Step 3 of 3: dihydroorotase (EC 3.5.2.3). Genes: pyrC (DDQ50_11605, A0A2V1HVY6)
  (S)-dihydroorotate + H2O = N-carbamoyl-L-aspartate + H(+) [RHEA:24296]

Sub-pathway: orotate from (S)-dihydroorotate (quinone route)
Step 1 of 1: dihydroorotate dehydrogenase (quinone) (EC 1.3.5.2). Genes: pyrD (DDQ50_13330, A0A2V1HW57)
  (S)-dihydroorotate + a quinone = orotate + a quinol [RHEA:30187]

Sub-pathway: UMP from orotate
Step 1 of 2: orotate phosphoribosyltransferase (EC 2.4.2.10). Genes: pyrE (DDQ50_02390, A0A2V1HXK4)
  orotidine 5'-phosphate + diphosphate = orotate + 5-phospho-alpha-D-ribose 1-diphosphate [RHEA:10380]
Step 2 of 2: orotidine-5'-phosphate decarboxylase (EC 4.1.1.23). Genes: pyrF (DDQ50_11625, A0A2V1HP86)
  orotidine 5'-phosphate + H(+) = UMP + CO2 [RHEA:11596]
